Metabolism of fat-soluble vitamins

Organism: Gallus gallus
Source: Reactome R-GGA-6806667; GO: fat-soluble vitamin biosynthetic process (GO:0042362)

Inferred computationally, by protein orthology, from the curated human pathway; names of forms and residue numbers follow that pathway's proteins.

Parent pathway: Metabolism of vitamins and cofactors
Sub-pathways:
- Metabolism of vitamin K
- Retinoid metabolism and transport
- Vitamin E transport

PMID: 15951480, 16011460, 22516726

Members (sub-pathways included) (22): AKR1B1, AKR1B10, AKR1E2, APOA1, APOA4, APOB, BCO1, BCO2, CLPS, LOC418170, LOC771362, LRAT, PLB1, PNLIPRP1, RBP1, RBP2, RBP4, RDH11, TTPA, TTRL, VKORC1, VKORC1L1